Organism: Micromonas commoda
Source: MapMan bin assignment (PLAZA 5.0)

Genes assigned to this bin (1):
- MCO16G423

MapMan bin: RNA biosynthesis > RNA polymerase II-dependent transcription > transcription co-activation > TFIId complex > TATA-box-binding component
Identifier: 15.3.4.2.1
Parent bin: RNA biosynthesis > RNA polymerase II-dependent transcription > transcription co-activation > TFIId complex
